Organism: Flavobacterium suncheonense GH29-5 = DSM 17707. Proteins placed by automatic annotation (unreviewed entries).

Sub-pathway: iminoaspartate from L-aspartate (oxidase route)
Step 1 of 1: L-aspartate oxidase (EC 1.4.3.16). Genes: Q764_07565 (A0A0A2MDV6)
  L-aspartate + O2 = iminosuccinate + H2O2 [RHEA:25876]

Sub-pathway: quinolinate from L-kynurenine
Step 1 of 3: kynurenine 3-monooxygenase (EC 1.14.13.9). Genes: kmo (Q764_11620, A0A0A2MA19)
  L-kynurenine + NADPH + O2 + H(+) = 3-hydroxy-L-kynurenine + NADP(+) + H2O [RHEA:20545]
Step 2 of 3: kynureninase (EC 3.7.1.3). Genes: kynU (Q764_11645, A0A0A2M9H8)
  3-hydroxy-L-kynurenine + H2O = 3-hydroxyanthranilate + L-alanine + H(+) [RHEA:25143]
  L-kynurenine + H2O = anthranilate + L-alanine + H(+) [RHEA:16813]
Step 3 of 3: 3-hydroxyanthranilate 3,4-dioxygenase (EC 1.13.11.6). Genes: nbaC (Q764_08750, A0A0A2MC18)
  3-hydroxyanthranilate + O2 = (2Z,4Z)-2-amino-3-carboxymuconate 6-semialdehyde [RHEA:17953]

Sub-pathway: quinolinate from iminoaspartate
Step 1 of 1: quinolinate synthase (EC 2.5.1.72). Genes: nadA (Q764_07570, A0A0A2MBJ0)
  iminosuccinate + dihydroxyacetone phosphate = quinolinate + phosphate + 2 H2O + H(+) [RHEA:25888]

Sub-pathway: nicotinate D-ribonucleotide from quinolinate
Step 1 of 1: nicotinate-nucleotide diphosphorylase (carboxylating) (EC 2.4.2.19). Genes: Q764_01090 (A0A0A2MR79)
  nicotinate beta-D-ribonucleotide + CO2 + diphosphate = quinolinate + 5-phospho-alpha-D-ribose 1-diphosphate + 2 H(+) [RHEA:12733]

Sub-pathway: deamido-NAD(+) from nicotinate D-ribonucleotide
Step 1 of 1: nicotinate-nucleotide adenylyltransferase (EC 2.7.7.18). Genes: nadD (Q764_08890, A0A0A2MCP1)
  nicotinate beta-D-ribonucleotide + ATP + H(+) = deamido-NAD(+) + diphosphate [RHEA:22860]

Sub-pathway: NAD(+) from deamido-NAD(+) (ammonia route)
Step 1 of 1: NAD(+) synthase (EC 6.3.1.5). Genes: Q764_11110 (A0A0A2M7Z5)
  deamido-NAD(+) + NH4(+) + ATP = AMP + diphosphate + NAD(+) + H(+) [RHEA:21188]

Pathway: NAD(+) biosynthesis (cofactor biosynthesis) in Flavobacterium suncheonense GH29-5 = DSM 17707.
